Organism: Homo sapiens
Category: Metabolite Pathway / Metabolic

Reactions among these elements
1. Malonyl-CoA => Acetyl-CoA + Carbon dioxide; catalysed by Malonyl-CoA decarboxylase, mitochondrial (MLYCD)
2. Acetyl-CoA + L-Carnitine <=> L-Acetylcarnitine + Coenzyme A; catalysed by Carnitine O-acetyltransferase (CRAT)
3. L-Acetylcarnitine + L-Carnitine => Acetyl-CoA + Coenzyme A; catalysed by Carnitine O-acetyltransferase (CRAT)
4. Acetyl-CoA => Malonyl-CoA; catalysed by Acetyl-CoA carboxylase 1 (ACACA)

Proteins
Carnitine O-palmitoyltransferase 1, liver isoform (CPT1A, P50416); Long-chain fatty acid transport protein 1 (SLC27A1, Q6PCB7); Mitochondrial carnitine/acylcarnitine carrier protein (SLC25A20, O43772); Long-chain-fatty-acid--CoA ligase 1 (ACSL1, P33121); Acetyl-CoA carboxylase 1 (ACACA, Q13085); Malonyl-CoA decarboxylase, mitochondrial (MLYCD, O95822); Carnitine O-palmitoyltransferase 2, mitochondrial (CPT2, P23786); Carnitine O-acetyltransferase (CRAT, P43155); Transporter

Genes in the diagram
SLC22A5

Compounds and other labels in the diagram
Acetyl-CoA; Adenosine monophosphate; Adenosine triphosphate; Biotin; Carbon dioxide; Coenzyme A; Fatty Acids; L-Acetylcarnitine; L-Carnitine; Magnesium; Malonyl-CoA; Manganese; Pyrophosphate

Summary
Tridec-5-enoylcarnitine is an acylcarnitine. The general role of acylcarnitines is to transport acyl-groups, organic acids and fatty acids, from the cytoplasm into the mitochondria so that they can be broken down to produce energy. As part of this process, tridec-5-enoic acid is first transported into the cell via the long-chain fatty acid transport protein 1 (FATP1). Once inside the cell it undergoes a reaction to form an acyl-CoA derivative called tridec-5-enoyl-CoA. This reaction is facilitated by the long-chain fatty-acid CoA ligase 1 protein, which adds a CoA moiety to appropriate acyl groups. Many acyl-CoA groups will then further react with other zwitterionic compounds such as carnitine (to form acylcarnitines) and amino acids (to form acyl amides). The carnitine needed to form acylcarnitines inside the cell is transported into the cell by the organic cation/carnitine transporter 2. In forming an acylcarnitine derivative, tridec-5-enoyl-CoA reacts with L-carnitine to form tridec-5-enoylcarnitine. This reaction is catalyzed by carnitine O-palmitoyltransferase. This enzyme resides in the mitochondrial outer membrane. While this reaction takes place, the tridec-5-enoylcarnitine is moved into the mitochondrial intermembrane space. Following the reaction, the newly synthesized acylcarnitine is transported into the mitochondrial matrix by a mitochondrial carnitine/acylcarnitine carrier protein found in the mitochondrial inner membrane. Once in the matrix, tridec-5-enoylcarnitine can react with the carnitine O-palmitoyltransferase 2 enzyme found in the mitochondrial inner membrane to once again form tridec-5-enoyl-CoA and L-carnitine. Tridec-5-enoyl-CoA then enters into the mitochondrial beta-oxidation pathway to form aceytl-CoA. Acetyl-CoA can go on to enter the TCA cycle, or it can react with L-carnitine to form L-acetylcarnitine in a reaction catalyzed by Carnitine O-acetyltransferase. This reaction can occur in both directions, and L-acetylcarnitine and CoA can react to form acetyl-CoA and L-carnitine in certain circumstances. Finally, acetyl-CoA in the cytosol can be catalyzed by acetyl-CoA carboxylase 1 to form malonyl-CoA, which inhibits the action of carnitine O-palmitoyltransferase 1, thereby preventing tridec-5-enoylcarnitine from forming and thereby preventing it from being transported into the mitochondria.

References
PMID 1607358, PMID 8584017, PMID 14702039, PMID 12189492, PMID 7892212

Pathway: Acylcarnitine Tridec-5-enoylcarnitine (SMP0124102, PW125558)